Organism: Glycine max
Source: MapMan bin assignment (PLAZA 5.0)

Genes assigned to this bin (3):
- LOC100787950 (putative E3 ubiquitin-protein ligase LIN-1)
- LOC100776142 (putative E3 ubiquitin-protein ligase LIN-1)
- LOC100808867 (putative E3 ubiquitin-protein ligase LIN)

MapMan bin: External stimuli response > symbiont > symbiosis signalling pathway > ubiquitin E3 ligase (CERBERUS/LIN)
Identifier: 26.10.1.9
Parent bin: External stimuli response > symbiont > symbiosis signalling pathway
